A KEGG organism pathway
Organism: Mycteria americana (wood stork) (Eukaryotes > Animals > Birds > other Neoaves)
Derived from the reference map by orthology, which does not show that the pathway is active here.
Only part of this genome's gene assignments is listed here.

Reaction sequence 1 (genes listed for only part of it)
(1) [Protein]-L-serine + UDP-N-acetyl-D-galactosamine => Tn antigen. Reaction R05907.
(2) Tn antigen => Thomsen-Friedenreich antigen. UDP-D-galactose + Tn antigen <=> UDP + Thomsen-Friedenreich antigen (R05908, EC 2.4.1.122). Catalysed by glycoprotein-N-acetylgalactosamine 3-beta-galactosyltransferase: 142403482, 142403483, C1GALT1 (142405445); C1GALT1-specific chaperone 1: C1GALT1C1 (142415355).
(3) Thomsen-Friedenreich antigen => (Gal)1 (GalNAc)1 (GlcNAc)1 (Ser/Thr)1. UDP-N-acetyl-D-glucosamine + Thomsen-Friedenreich antigen <=> UDP + G00025 (R05912, EC 2.4.1.102). Catalysed by beta-1,3-galactosyl-O-glycosyl-glycoprotein beta-1,6-N-acetylglucosaminyltransferase: GCNT1 (142402616); N-acetylglucosaminyltransferase 3, mucin type: GCNT3 (142411002); beta-1,6-N-acetylglucosaminyltransferase 4: GCNT4 (142422073).
(4) From the product of step 1: Tn antigen => (GalNAc)1 (GlcNAc)1 (Ser/Thr)1. Reaction R05909.
(5) (GalNAc)1 (GlcNAc)1 (Ser/Thr)1 => (GalNAc)1 (GlcNAc)2 (Ser/Thr)1. UDP-N-acetyl-D-glucosamine + G00028 <=> UDP + G00029 (R05915, EC 2.4.1.148). Catalysed by N-acetylglucosaminyltransferase 3, mucin type: GCNT3.
(6) From the product of step 1: Tn antigen => (GalNAc)1 (GlcNAc)1 (Ser/Thr)1. UDP-N-acetyl-D-glucosamine + Tn antigen <=> UDP + G00031 (R05910, EC 2.4.1.102). Catalysed by beta-1,3-galactosyl-O-glycosyl-glycoprotein beta-1,6-N-acetylglucosaminyltransferase: GCNT1.

Further reactions
- Tn antigen => Sialyl-Tn antigen. CMP-N-acetylneuraminate + Tn antigen <=> CMP + Sialyl-Tn antigen (R05911, EC 2.4.3.3). Catalysed by alpha-N-acetylgalactosaminide alpha-2,6-sialyltransferase (sialyltransferase 7A): ST6GALNAC1 (142417878).
- Thomsen-Friedenreich antigen => Sialyl T antigen. CMP-N-acetylneuraminate + Thomsen-Friedenreich antigen <=> CMP + Sialyl T antigen (R05913, EC 2.4.3.4). Catalysed by beta-galactoside alpha-2,3-sialyltransferase (sialyltransferase 4A): ST3GAL1 (142406426); beta-galactoside alpha-2,3-sialyltransferase (sialyltransferase 4B): ST3GAL2 (142413851).
- Sialyl T antigen => (Gal)1 (GalNAc)1 (Neu5Ac)2 (Ser/Thr)1. CMP-N-acetylneuraminate + Sialyl T antigen <=> CMP + G00027 (R05914, EC 2.4.3.3, 2.4.3.7). Catalysed by N-acetylgalactosaminide alpha-2,6-sialyltransferase (sialyltransferase 7D): ST6GALNAC4 (142418332); alpha-N-acetylgalactosaminide alpha-2,6-sialyltransferase (sialyltransferase 7A): ST6GALNAC1; alpha-N-acetylgalactosaminide alpha-2,6-sialyltransferase (sialyltransferase 7B): ST6GALNAC2 (142417915).
- Thomsen-Friedenreich antigen => (Gal)1 (GalNAc)1 (Neu5Ac)1 (Ser/Thr)1. CMP-N-acetylneuraminate + Thomsen-Friedenreich antigen <=> CMP + G10794 (R12704, EC 2.4.3.3). Catalysed by alpha-N-acetylgalactosaminide alpha-2,6-sialyltransferase (sialyltransferase 7A): ST6GALNAC1; alpha-N-acetylgalactosaminide alpha-2,6-sialyltransferase (sialyltransferase 7B): ST6GALNAC2.
- (GalNAc)1 (GlcNAc)1 (Ser/Thr)1 => (Gal)1 (GalNAc)1 (GlcNAc)1 (Ser/Thr)1. UDP-D-galactose + G00031 <=> UDP + G00032 (R07628, EC 2.4.1.-). Catalysed by beta-1,4-galactosyltransferase 5: B4GALT5 (142416978).

The pathway described above: Mucin type O-glycan biosynthesis - Mycteria americana (wood stork)
KEGG pathway mame00512
Class: Metabolism > Glycan biosynthesis and metabolism
